Organism: Sulfuracidifex tepidarius. Proteins placed by automatic annotation (unreviewed entries).

Sub-pathway: FMN from riboflavin (CTP route)
Step 1 of 1: CTP-dependent riboflavin kinase (EC 2.7.1.161). Genes: ribK (IC006_1163, A0A510E2A9)
  riboflavin + CTP = CDP + FMN + H(+) [RHEA:25021]

Pathway: FMN biosynthesis (cofactor biosynthesis) in Sulfuracidifex tepidarius.
